# Secondary metabolism > terpenoids > carotenoid biosynthesis > carotenes > phytoene synthase (PSY)

Organism: Micromonas commoda
Source: MapMan bin assignment (PLAZA 5.0)

Genes assigned to this bin (2):
- MCO04G435
- MCO12G217

Identifier: 9.1.6.1.1
Parent bin: Secondary metabolism > terpenoids > carotenoid biosynthesis > carotenes
